RNA processing > messenger ribonucleoparticle (mRNP) export > TREX/THO mRNP trafficking complex > THO subcomplex > component THOC3/Tex1
Solanum lycopersicum, MapMan bin assignment (PLAZA 5.0)

Identifier: 16.10.1.1.3
Parent bin: RNA processing > messenger ribonucleoparticle (mRNP) export > TREX/THO mRNP trafficking complex > THO subcomplex

Genes assigned to this bin (1):
- LOC101265940 (THO complex subunit 3)
